Organism: Acinetobacter dispersus. Proteins placed by automatic annotation (unreviewed entries).

Other members. Genes: lspA (F904_01270, N9SR93)

Pathway: lipoprotein biosynthesis (signal peptide cleavage) (protein modification) in Acinetobacter dispersus.
